3-deoxy-D-manno-octulosonate biosynthesis in Vibrio brasiliensis LMG 20546

Class: Carbohydrate biosynthesis. Proteins placed by automatic annotation (unreviewed entries).

Sub-pathway: 3-deoxy-D-manno-octulosonate from D-ribulose 5-phosphate
Step 2 of 3: 3-deoxy-8-phosphooctulonate synthase (EC 2.5.1.55). Genes: kdsA (VIBR0546_11064, E8LS34)
  D-arabinose 5-phosphate + phosphoenolpyruvate + H2O = 3-deoxy-alpha-D-manno-2-octulosonate-8-phosphate + phosphate [RHEA:14053]
